Pathway: Pentose and glucuronate interconversions - Roseomonas sp. FDAARGOS_362
KEGG pathway ros00040
Organism: Roseomonas sp. FDAARGOS_362 (Prokaryotes > Bacteria > Alphaproteobacteria > Roseomonas)
Projected from a reference pathway through KEGG orthologs, so not all of it need apply to this organism.
Class: Metabolism > Carbohydrate metabolism

[Reactions]
* UDP-glucose <=> UDP-glucuronate. UDP-glucose + H2O + 2 NAD+ <=> UDP-glucuronate + 2 NADH + 2 H+ (R00286, EC 1.1.1.22). Catalysed by UDPglucose 6-dehydrogenase: CTJ15_11860.
* Xylitol <=> D-Xylulose. Xylitol + NAD+ <=> D-Xylulose + NADH + H+ (R01896, EC 1.1.1.9). Catalysed by D-xylulose reductase: CTJ15_23505.
* D-Xylulose <=> D-Xylulose 5-phosphate. ATP + D-Xylulose <=> ADP + D-Xylulose 5-phosphate (R01639, EC 2.7.1.17). Catalysed by xylulokinase: xylB (CTJ15_12335).
* D-Glucose 1-phosphate => UDP-glucose. UTP + D-Glucose 1-phosphate <=> Diphosphate + UDP-glucose (R00289, EC 2.7.7.9). Catalysed by UTP--glucose-1-phosphate uridylyltransferase: galU (CTJ15_11855).
* D-Mannonate <=> 2-Dehydro-3-deoxy-D-gluconate. D-Mannonate <=> 2-Dehydro-3-deoxy-D-gluconate + H2O (R05606, EC 4.2.1.8). Catalysed by mannonate dehydratase: CTJ15_14445.
* L-Xylulose <=> L-Lyxose (R01906, EC 5.3.1.-). Catalysed by L-rhamnose isomerase / sugar isomerase: rhaI (CTJ15_14485).
* D-Xylonate <=> 2-Dehydro-3-deoxy-D-xylonate. D-Xylonate <=> 2-Dehydro-3-deoxy-D-xylonate + H2O (R02429, EC 4.2.1.82). Catalysed by xylonate dehydratase: CTJ15_15025.
* 2,5-Dioxopentanoate => 2-Oxoglutarate. 2,5-Dioxopentanoate + NADP+ + H2O <=> 2-Oxoglutarate + NADPH + H+ (R00264, EC 1.2.1.26). Catalysed by 2,5-dioxopentanoate dehydrogenase: CTJ15_05185.
* 2-Dehydro-3-deoxy-D-gluconate <=> (4S)-4,6-Dihydroxy-2,5-dioxohexanoate. 2-Dehydro-3-deoxy-D-gluconate + NAD+ <=> (4S)-4,6-Dihydroxy-2,5-dioxohexanoate + NADH + H+ (R01542, EC 1.1.1.127). Catalysed by 2-dehydro-3-deoxy-D-gluconate 5-dehydrogenase: CTJ15_22770.
* D-Ribulose 5-phosphate <=> D-Xylulose 5-phosphate (R01529, EC 5.1.3.1). Catalysed by ribulose-phosphate 3-epimerase: CTJ15_13285.

[Compounds on the reference map, across all species]
Pyruvate; 2-Oxoglutarate; UDP-glucose; D-Glucose 1-phosphate; Glycerone phosphate; Glycerol; UDP-glucuronate; D-Xylose; D-Glucuronate; D-Ribulose 5-phosphate; 2-Dehydro-3-deoxy-D-gluconate; D-Arabinose; D-Xylulose 5-phosphate; L-Arabinose; Glycolaldehyde; D-Ribulose; D-Xylulose; L-Xylulose; D-Galacturonate; Xylitol; 2,5-Dioxopentanoate; Pectate; Ribitol; D-Lyxose; D-Xylonate; L-Ribulose; D-Mannonate; L-Arabitol; D-Tagaturonate; 3-Dehydro-L-gulonate; Pectin; CDP-ribitol; L-Gulonate; D-Altronate; D-Fructuronate; D-Ribitol 5-phosphate; L-Ribulose 5-phosphate; L-Lyxose; D-Arabitol; D-Xylonolactone; Digalacturonate; L-Glyceraldehyde; D-Xylono-1,4-lactone; beta-D-Glucuronoside; L-Xylulose 5-phosphate; 2-Dehydro-3-deoxy-D-xylonate; 5-Dehydro-4-deoxy-D-glucuronate; (4S)-4,6-Dihydroxy-2,5-dioxohexanoate; (4R,5S)-4,5,6-Trihydroxy-2,3-dioxohexanoate; D-Glucuronate 1-phosphate; L-Xylonate; L-Lyxonate; 4-(4-Deoxy-alpha-D-gluc-4-enuronosyl)-D-galacturonate; L-Xylulose 1-phosphate; 3-Dehydro-L-gulonate 6-phosphate; L-Galactonate; 2-Dehydro-3-deoxy-L-galactonate; 3,6-Anhydro-alpha-L-galactopyranose; 3,6-Anhydro-L-galactonate; D-Ribulose 1-phosphate; 4-Deoxy-L-threo-hex-4-enopyranuronate

[Related pathways]
* Glycolysis / Gluconeogenesis; Citrate cycle (TCA cycle); Pentose phosphate pathway; Galactose metabolism; Ascorbate and aldarate metabolism; Amino sugar and nucleotide sugar metabolism; Glycerolipid metabolism; Inositol phosphate metabolism; Riboflavin metabolism
